Nitrogen metabolism - Acinetobacter dispersus
KEGG pathway ads00910
Organism: Acinetobacter dispersus (Prokaryotes > Bacteria > other Gammaproteobacteria > Acinetobacter)
Projected from a reference pathway through KEGG orthologs, so not all of it need apply to this organism.
Only part of this genome's gene assignments is listed here.
Class: Metabolism > Energy metabolism

## Reactions
  Nitrite => Ammonia. Ammonia + 3 NAD+ + 2 H2O <=> Nitrite + 3 NADH + 3 H+ (R00787, EC 1.7.1.15, 1.7.1.4). Catalysed by nitrite reductase (NADH) large subunit: nirB (FPL17_06380); nitrite reductase [NAD(P)H] large subunit: nirD (FPL17_06375).
  Nitrite => Ammonia. Ammonia + 3 NADP+ + 2 H2O <=> Nitrite + 3 NADPH + 3 H+ (R00789, EC 1.7.1.4). Catalysed by nitrite reductase [NAD(P)H] large subunit: nirD.
  Ammonia => L-Glutamine. ATP + L-Glutamate + Ammonia <=> ADP + Orthophosphate + L-Glutamine (R00253, EC 6.3.1.2). Catalysed by glutamine synthetase: glnA (FPL17_01185).
  L-Glutamate <=> Ammonia. L-Glutamate + NAD+ + H2O <=> 2-Oxoglutarate + Ammonia + NADH + H+ (R00243, EC 1.4.1.3). Catalysed by glutamate dehydrogenase (NAD(P)+): FPL17_02905, FPL17_08930.
  L-Glutamate <=> Ammonia. L-Glutamate + NADP+ + H2O <=> 2-Oxoglutarate + Ammonia + NADPH + H+ (R00248, EC 1.4.1.13, 1.4.1.3, 1.4.1.4). Catalysed by glutamate dehydrogenase (NAD(P)+): FPL17_02905, FPL17_08930; glutamate dehydrogenase (NADP+): FPL17_00905; glutamate synthase (NADPH) large chain: gltB (FPL17_15905); glutamate synthase (NADPH) small chain: FPL17_15910.
  L-Glutamine => L-Glutamate. 2 L-Glutamate + NADP+ <=> L-Glutamine + 2-Oxoglutarate + NADPH + H+ (R00114, EC 1.4.1.13). Catalysed by glutamate synthase (NADPH) large chain: gltB; glutamate synthase (NADPH) small chain: FPL17_15910.
  CO2 => HCO3-. HCO3- + H+ <=> CO2 + H2O (R10092, EC 4.2.1.1). Catalysed by carbonic anhydrase: FPL17_00500.
  2-Nitropropane => Nitrite. Ethylnitronate + Oxygen + Reduced FMN <=> Acetaldehyde + Nitrite + FMN + H2O (R00025, EC 1.13.12.16). Catalysed by nitronate monooxygenase: FPL17_00540, FPL17_05020.
  Formamide => Ammonia + Formate. Formamide + H2O <=> Formate + Ammonia (R00524, EC 3.5.1.49). Catalysed by formamidase: FPL17_01925.
